Trehalose biosynthesis in Halococcus thailandensis JCM 13552

Class: Glycan biosynthesis. Proteins placed by automatic annotation (unreviewed entries).

Member: trehalose-phosphatase (EC 3.1.3.12). Genes: C451_07337 (M0NBN0)
  alpha,alpha-trehalose 6-phosphate + H2O = alpha,alpha-trehalose + phosphate [RHEA:23420]
